A KEGG organism pathway
Organism: Streptomyces akebiae (Prokaryotes > Bacteria > Actinomycetota > Streptomyces)
The steps and any description are KEGG's general ones. This genome's genes are matched to them by orthology.

Reaction sequence 1 (genes listed for only part of it)
1) Sulfur-carrier protein => Adenylyl-[sulfur-carrier protein]. Reaction R07459. No gene is listed for this step.
2) Adenylyl-[sulfur-carrier protein] => Thiocarboxy-[sulfur-carrier protein]. Reaction R07461. No gene is listed for this step.
3) New starting compound: Glycine => Iminoglycine. Glycine + Oxygen <=> Iminoglycine + Hydrogen peroxide (R07463, EC 1.4.3.19). Catalysed by glycine oxidase: thiO (K1J60_33130).
4) 1-Deoxy-D-xylulose 5-phosphate + Iminoglycine + Thiocarboxy-[sulfur-carrier protein] => 2-[(2R,5Z)-2-Carboxy-4-methylthiazol-5(2H)-ylidene]ethyl phosphate. 1-Deoxy-D-xylulose 5-phosphate + Iminoglycine + Thiocarboxy-[sulfur-carrier protein] <=> 2-[(2R,5Z)-2-Carboxy-4-methylthiazol-5(2H)-ylidene]ethyl phosphate + Sulfur-carrier protein + 2 H2O (R10247, EC 2.8.1.10). Catalysed by thiazole synthase: K1J60_33120.
5) 2-[(2R,5Z)-2-Carboxy-4-methylthiazol-5(2H)-ylidene]ethyl phosphate => 2-(2-Carboxy-4-methylthiazol-5-yl)ethyl phosphate. Reaction R09977. No gene is listed for this step.
6) New starting compound: Aminoimidazole ribotide => 4-Amino-2-methyl-5-(phosphooxymethyl)pyrimidine. Aminoimidazole ribotide + S-Adenosyl-L-methionine <=> 4-Amino-2-methyl-5-(phosphooxymethyl)pyrimidine + 5'-Deoxyadenosine + L-Methionine + Formate + CO (R03472, EC 4.1.99.17). Catalysed by phosphomethylpyrimidine synthase: thiC (K1J60_22155).
7) 4-Amino-2-methyl-5-(phosphooxymethyl)pyrimidine => 4-Amino-5-hydroxymethyl-2-methylpyrimidine diphosphate. ATP + 4-Amino-2-methyl-5-(phosphooxymethyl)pyrimidine <=> ADP + 4-Amino-5-hydroxymethyl-2-methylpyrimidine diphosphate (R04509, EC 2.7.4.7). Catalysed by hydroxymethylpyrimidine/phosphomethylpyrimidine kinase: thiD (K1J60_12890).
8) 4-Amino-5-hydroxymethyl-2-methylpyrimidine diphosphate + 2-(2-Carboxy-4-methylthiazol-5-yl)ethyl phosphate => Thiamin monophosphate. 4-Amino-5-hydroxymethyl-2-methylpyrimidine diphosphate + 2-(2-Carboxy-4-methylthiazol-5-yl)ethyl phosphate <=> Thiamin monophosphate + Diphosphate + CO2 (R10712, EC 2.5.1.3). Catalysed by thiamine-phosphate pyrophosphorylase: thiE (K1J60_33150).
9) Thiamin monophosphate => Thiamin diphosphate. ATP + Thiamin monophosphate <=> ADP + Thiamin diphosphate (R00617, EC 2.7.4.16). Catalysed by thiamine-monophosphate kinase: K1J60_12895.

Reaction sequence 2 (genes listed for only part of it)
1) 5-(2-Hydroxyethyl)-4-methylthiazole => 4-Methyl-5-(2-phosphooxyethyl)thiazole. Reaction R04448. No gene is listed for this step.
2) New starting compound: 4-Amino-5-hydroxymethyl-2-methylpyrimidine => 4-Amino-2-methyl-5-(phosphooxymethyl)pyrimidine. ATP + 4-Amino-5-hydroxymethyl-2-methylpyrimidine <=> ADP + 4-Amino-2-methyl-5-(phosphooxymethyl)pyrimidine (R03471, EC 2.7.1.49). Catalysed by hydroxymethylpyrimidine/phosphomethylpyrimidine kinase: thiD.
3) 4-Amino-2-methyl-5-(phosphooxymethyl)pyrimidine => 4-Amino-5-hydroxymethyl-2-methylpyrimidine diphosphate. Reaction R04509 (thiD), as in step 7 of reaction sequence 1.
4) 4-Amino-5-hydroxymethyl-2-methylpyrimidine diphosphate + 4-Methyl-5-(2-phosphooxyethyl)thiazole => Thiamin monophosphate. 4-Amino-5-hydroxymethyl-2-methylpyrimidine diphosphate + 4-Methyl-5-(2-phosphooxyethyl)thiazole <=> Diphosphate + Thiamin monophosphate (R03223, EC 2.5.1.3). Catalysed by thiamine-phosphate pyrophosphorylase: thiE.

Further reactions
* Thiamin monophosphate => Thiamine. Thiamin monophosphate + H2O <=> Thiamine + Orthophosphate (R02135, EC 3.1.3.100). Catalysed by ribosome biogenesis GTPase / thiamine phosphate phosphatase: rsgA (K1J60_09920), rsgA (K1J60_14755).
* Thiamin diphosphate => Thiamin monophosphate. Thiamin diphosphate + H2O <=> Thiamin monophosphate + Orthophosphate (R00615, EC 3.6.1.-). Catalysed by ribosome biogenesis GTPase / thiamine phosphate phosphatase: rsgA.
* Thiamin diphosphate => Thiamin triphosphate. Thiamin diphosphate + ADP <=> Thiamin triphosphate + AMP (R11319, EC 2.7.4.3). Catalysed by adenylate kinase: K1J60_00270, K1J60_17155.
* D-Glyceraldehyde 3-phosphate + Pyruvate => 1-Deoxy-D-xylulose 5-phosphate. Pyruvate + D-Glyceraldehyde 3-phosphate <=> 1-Deoxy-D-xylulose 5-phosphate + CO2 (R05636, EC 2.2.1.7). Catalysed by 1-deoxy-D-xylulose-5-phosphate synthase: dxs (K1J60_05290), dxs (K1J60_10845).
* [Enzyme]-cysteine + L-Cysteine => [Enzyme]-S-sulfanylcysteine. [Enzyme]-cysteine + L-Cysteine <=> [Enzyme]-S-sulfanylcysteine + L-Alanine (R07460, EC 2.8.1.7). Catalysed by cysteine desulfurase: K1J60_06310, K1J60_13300, K1J60_32890.

The pathway described above: Thiamine metabolism - Streptomyces akebiae
KEGG pathway sakb00730
Class: Metabolism > Metabolism of cofactors and vitamins
